Pathway: Thiamine metabolism - Pyrobaculum ferrireducens
KEGG pathway pyr00730
Organism: Pyrobaculum ferrireducens (Prokaryotes > Archaea > Thermoproteota > Pyrobaculum)
Derived from the reference map by orthology, which does not show that the pathway is active here.
Class: Metabolism > Metabolism of cofactors and vitamins

[Thiamine biosynthesis, archaea, AIR (+ NAD+) => TMP/TPP (module M00896, partly present)]
1) Glycine + NAD+ => ADP-5-ethyl-4-methylthiazole-2-carboxylate. NAD+ + Glycine + Hydrogen sulfide <=> Nicotinamide + ADP-5-ethyl-4-methylthiazole-2-carboxylate + 3 H2O (R12026, EC 2.4.2.59). Catalysed by sulfide-dependent adenosine diphosphate thiazole synthase: P186_0936.
2) ADP-5-ethyl-4-methylthiazole-2-carboxylate => 2-(2-Carboxy-4-methylthiazol-5-yl)ethyl phosphate. Reaction R10711. No gene is listed for this step.
3) New starting compound: Aminoimidazole ribotide => 4-Amino-2-methyl-5-(phosphooxymethyl)pyrimidine. Reaction R03472. No gene is listed for this step.
4) 4-Amino-2-methyl-5-(phosphooxymethyl)pyrimidine => 4-Amino-5-hydroxymethyl-2-methylpyrimidine diphosphate. ATP + 4-Amino-2-methyl-5-(phosphooxymethyl)pyrimidine <=> ADP + 4-Amino-5-hydroxymethyl-2-methylpyrimidine diphosphate (R04509, EC 2.7.4.7). Catalysed by hydroxymethylpyrimidine kinase / phosphomethylpyrimidine kinase / thiamine-phosphate diphosphorylase: P186_2074.
5) 4-Amino-5-hydroxymethyl-2-methylpyrimidine diphosphate + 2-(2-Carboxy-4-methylthiazol-5-yl)ethyl phosphate => Thiamin monophosphate. 4-Amino-5-hydroxymethyl-2-methylpyrimidine diphosphate + 2-(2-Carboxy-4-methylthiazol-5-yl)ethyl phosphate <=> Thiamin monophosphate + Diphosphate + CO2 (R10712, EC 2.5.1.3). Catalysed by hydroxymethylpyrimidine kinase / phosphomethylpyrimidine kinase / thiamine-phosphate diphosphorylase: P186_2074.
6) Thiamin monophosphate => Thiamin diphosphate. ATP + Thiamin monophosphate <=> ADP + Thiamin diphosphate (R00617, EC 2.7.4.16). Catalysed by thiamine-monophosphate kinase: P186_2443.

[Thiamine salvage pathway, HMP/HET => TMP (module M00899, partly present)]
1) 5-(2-Hydroxyethyl)-4-methylthiazole => 4-Methyl-5-(2-phosphooxyethyl)thiazole. Reaction R04448. No gene is listed for this step.
2) New starting compound: 4-Amino-5-hydroxymethyl-2-methylpyrimidine => 4-Amino-2-methyl-5-(phosphooxymethyl)pyrimidine. ATP + 4-Amino-5-hydroxymethyl-2-methylpyrimidine <=> ADP + 4-Amino-2-methyl-5-(phosphooxymethyl)pyrimidine (R03471, EC 2.7.1.49). Catalysed by hydroxymethylpyrimidine kinase / phosphomethylpyrimidine kinase / thiamine-phosphate diphosphorylase: P186_2074.
3) 4-Amino-2-methyl-5-(phosphooxymethyl)pyrimidine => 4-Amino-5-hydroxymethyl-2-methylpyrimidine diphosphate. Reaction R04509 (P186_2074), as in step 4 of module M00896.
4) 4-Amino-5-hydroxymethyl-2-methylpyrimidine diphosphate + 4-Methyl-5-(2-phosphooxyethyl)thiazole => Thiamin monophosphate. 4-Amino-5-hydroxymethyl-2-methylpyrimidine diphosphate + 4-Methyl-5-(2-phosphooxyethyl)thiazole <=> Diphosphate + Thiamin monophosphate (R03223, EC 2.5.1.3). Catalysed by hydroxymethylpyrimidine kinase / phosphomethylpyrimidine kinase / thiamine-phosphate diphosphorylase: P186_2074.

[Further reactions]
Adenylyl-[sulfur-carrier protein] => Thiocarboxy-[sulfur-carrier protein]. [Enzyme]-S-sulfanylcysteine + Adenylyl-[sulfur-carrier protein] + Reduced acceptor <=> AMP + Thiocarboxy-[sulfur-carrier protein] + [Enzyme]-cysteine + Acceptor (R07461, EC 2.8.1.4). Catalysed by tRNA uracil 4-sulfurtransferase: P186_0600.
Thiamin diphosphate => Thiamin monophosphate. Thiamin diphosphate + H2O <=> Thiamin monophosphate + Orthophosphate (R00615, EC 3.6.1.15). Catalysed by nucleoside-triphosphatase: P186_1317.
Thiamin diphosphate => Thiamin triphosphate. Thiamin diphosphate + ADP <=> Thiamin triphosphate + AMP (R11319, EC 2.7.4.3). Catalysed by adenylate kinase: P186_0041, P186_1574.
Thiamine => 4-Amino-5-hydroxymethyl-2-methylpyrimidine + 5-(2-Hydroxyethyl)-4-methylthiazole. Thiamine + H2O <=> 4-Amino-5-hydroxymethyl-2-methylpyrimidine + 5-(2-Hydroxyethyl)-4-methylthiazole + H+ (R02133, EC 3.5.99.2). Catalysed by thiaminase (transcriptional activator TenA): P186_0930.
4-Amino-5-aminomethyl-2-methylpyrimidine => 4-Amino-5-hydroxymethyl-2-methylpyrimidine. 4-Amino-5-aminomethyl-2-methylpyrimidine + H2O <=> 4-Amino-5-hydroxymethyl-2-methylpyrimidine + Ammonia (R09993, EC 3.5.99.2). Catalysed by thiaminase (transcriptional activator TenA): P186_0930.
